A KEGG organism pathway
Organism: Pseudonocardia dioxanivorans (Prokaryotes > Bacteria > Actinomycetota > Pseudonocardia)
Projected from a reference pathway through KEGG orthologs, so not all of it need apply to this organism.

## Reactions
* 3-Hydroxy-3-(4-methylpent-3-en-1-yl)glutaryl-CoA => 7-Methyl-3-oxo-6-octenoyl-CoA. 3-Hydroxy-3-(4-methylpent-3-en-1-yl)glutaryl-CoA <=> 7-Methyl-3-oxo-6-octenoyl-CoA + Acetate (R08090, EC 4.1.3.4). Catalysed by hydroxymethylglutaryl-CoA lyase: Psed_5258, Psed_4158.
* 7-Methyl-3-oxo-6-octenoyl-CoA => 5-Methylhex-4-enoyl-CoA. 7-Methyl-3-oxo-6-octenoyl-CoA + CoA <=> 5-Methylhex-4-enoyl-CoA + Acetyl-CoA (R08091, EC 2.3.1.16). Catalysed by acetyl-CoA acyltransferase: Psed_4000, Psed_2633, Psed_4924, Psed_5500, Psed_1553, Psed_2572.
* (2E)-5-Methylhexa-2,4-dienoyl-CoA => 3-Hydroxy-5-methylhex-4-enoyl-CoA. (2E)-5-Methylhexa-2,4-dienoyl-CoA + H2O <=> 3-Hydroxy-5-methylhex-4-enoyl-CoA (R08093, EC 4.2.1.17). Catalysed by enoyl-CoA hydratase: Psed_5548, Psed_1735; 3-hydroxyacyl-CoA dehydrogenase / enoyl-CoA hydratase / 3-hydroxybutyryl-CoA epimerase: Psed_0649.
* 3-Hydroxy-5-methylhex-4-enoyl-CoA => 5-Methyl-3-oxo-4-hexenoyl-CoA. 3-Hydroxy-5-methylhex-4-enoyl-CoA + NAD+ <=> 5-Methyl-3-oxo-4-hexenoyl-CoA + NADH + H+ (R08094, EC 1.1.1.35). Catalysed by 3-hydroxyacyl-CoA dehydrogenase / enoyl-CoA hydratase / 3-hydroxybutyryl-CoA epimerase: Psed_0649.
* 5-Methyl-3-oxo-4-hexenoyl-CoA => 3-Methylcrotonyl-CoA. 5-Methyl-3-oxo-4-hexenoyl-CoA + CoA <=> 3-Methylcrotonyl-CoA + Acetyl-CoA (R08095, EC 2.3.1.16). Catalysed by acetyl-CoA acyltransferase: Psed_4000, Psed_2633, Psed_4924, Psed_5500, Psed_1553, Psed_2572.
* cis-2-Methyl-5-isopropylhexa-2,5-dienoyl-CoA => 3-Hydroxy-2,6-dimethyl-5-methylene-heptanoyl-CoA. cis-2-Methyl-5-isopropylhexa-2,5-dienoyl-CoA + H2O <=> 3-Hydroxy-2,6-dimethyl-5-methylene-heptanoyl-CoA (R06411, EC 4.2.1.17). Catalysed by enoyl-CoA hydratase: Psed_5548, Psed_1735; 3-hydroxyacyl-CoA dehydrogenase / enoyl-CoA hydratase / 3-hydroxybutyryl-CoA epimerase: Psed_0649.
* trans-2-Methyl-5-isopropylhexa-2,5-dienoyl-CoA => 3-Hydroxy-2,6-dimethyl-5-methylene-heptanoyl-CoA. trans-2-Methyl-5-isopropylhexa-2,5-dienoyl-CoA + H2O <=> 3-Hydroxy-2,6-dimethyl-5-methylene-heptanoyl-CoA (R06412, EC 4.2.1.17). Catalysed by enoyl-CoA hydratase: Psed_5548, Psed_1735; 3-hydroxyacyl-CoA dehydrogenase / enoyl-CoA hydratase / 3-hydroxybutyryl-CoA epimerase: Psed_0649.

Name of this pathway: Pinene, camphor and geraniol degradation - Pseudonocardia dioxanivorans
KEGG pathway pdx00907
Class: Metabolism > Metabolism of terpenoids and polyketides
